Organism: Hordeum vulgare
Source: MapMan bin assignment (PLAZA 5.0)

ATPase component (1):
Horvu_MOREX_5H01G180300

Component (1):
Horvu_MOREX_4H01G461700

MapMan bin: Cell cycle organisation > mitosis and meiosis > meiotic recombination > meiotic crossover > FIGL1-FLIP meiotic crossover regulator complex
Identifier: 13.3.5.5.5
Parent bin: Cell cycle organisation > mitosis and meiosis > meiotic recombination > meiotic crossover
Child terms with annotated genes: Cell cycle organisation > mitosis and meiosis > meiotic recombination > meiotic crossover > FIGL1-FLIP meiotic crossover regulator complex > ATPase component FIGL1 (1); Cell cycle organisation > mitosis and meiosis > meiotic recombination > meiotic crossover > FIGL1-FLIP meiotic crossover regulator complex > component FLIP (1)
